1,4-dihydroxy-2-naphthoate biosynthesis in Dysgonomonas hofstadii

Class: Quinol/quinone metabolism. Proteins placed by automatic annotation (unreviewed entries).

Sub-pathway: 1,4-dihydroxy-2-naphthoate from chorismate
Step 2 of 7: 2-succinyl-5-enolpyruvyl-6-hydroxy-3-cyclohexene-1-carboxylic-acid synthase (EC 2.2.1.9). Genes: menD (GGR21_002674, A0A840CNT7)
  isochorismate + 2-oxoglutarate + H(+) = 5-enolpyruvoyl-6-hydroxy-2-succinyl-cyclohex-3-ene-1-carboxylate + CO2 [RHEA:25593]
Step 6 of 7: 1,4-dihydroxy-2-naphthoyl-CoA synthase (EC 4.1.3.36). Genes: menB (GGR21_002673, A0A840CL91)
  2-succinylbenzoyl-CoA + H(+) = 1,4-dihydroxy-2-naphthoyl-CoA + H2O [RHEA:26562]
